AMP biosynthesis via de novo pathway in Micromonospora endophytica

Class: Purine metabolism. Proteins placed by automatic annotation (unreviewed entries).

Sub-pathway: AMP from IMP
Step 1 of 2: adenylosuccinate synthase (EC 6.3.4.4). Genes: C1I93_29990 (A0A2W2B8J6), purA (C1I93_11170, A0A2W2DKF5)
  IMP + L-aspartate + GTP = N(6)-(1,2-dicarboxyethyl)-AMP + GDP + phosphate + 2 H(+) [RHEA:15753]
Step 2 of 2: adenylosuccinate lyase (EC 4.3.2.2). Genes: C1I93_11215 (A0A2W2DXP7)
  N(6)-(1,2-dicarboxyethyl)-AMP = fumarate + AMP [RHEA:16853]
  (2S)-2-[5-amino-1-(5-phospho-beta-D-ribosyl)imidazole-4-carboxamido]succinate = 5-amino-1-(5-phospho-beta-D-ribosyl)imidazole-4-carboxamide + fumarate [RHEA:23920]
